Vitamin B6 metabolism - Passer montanus (Eurasian tree sparrow)
KEGG pathway pmoa00750
Organism: Passer montanus (Eurasian tree sparrow) (Eukaryotes > Animals > Birds > Passeriformes)
Derived from the reference map by orthology, which does not show that the pathway is active here.
Class: Metabolism > Metabolism of cofactors and vitamins

Reactions:
2-Oxo-3-hydroxy-4-phosphobutanoate <=> O-Phospho-4-hydroxy-L-threonine. O-Phospho-4-hydroxy-L-threonine + 2-Oxoglutarate <=> 2-Oxo-3-hydroxy-4-phosphobutanoate + L-Glutamate (R05085, EC 2.6.1.52). Catalysed by phosphoserine aminotransferase: PSAT1 (120512045).
Pyridoxine phosphate => Pyridoxal phosphate. Pyridoxine phosphate + Oxygen <=> Hydrogen peroxide + Pyridoxal phosphate (R00278, EC 1.4.3.5). Catalysed by pyridoxamine 5'-phosphate oxidase: PNPO (120500184).
Pyridoxal => Pyridoxal phosphate. ATP + Pyridoxal <=> ADP + Pyridoxal phosphate (R00174, EC 2.7.1.35). Catalysed by pyridoxine kinase: PDXK (120511902).
Pyridoxal phosphate => Pyridoxal. Pyridoxal phosphate + H2O <=> Pyridoxal + Orthophosphate (R00173, EC 3.1.3.74). Catalysed by pyridoxal phosphatase: PDXP (120509966); pyridoxal phosphate phosphatase PHOSPHO2: PHOSPHO2 (120500062).
Pyridoxal => 4-Pyridoxate. Pyridoxal + Oxygen + H2O <=> 4-Pyridoxate + Hydrogen peroxide (R01709, EC 1.2.3.1). Catalysed by aldehyde oxidase: AOX1 (120496991).
Pyridoxine <=> Pyridoxal. Pyridoxine + Oxygen <=> Pyridoxal + Hydrogen peroxide (R01711, EC 1.4.3.5). Catalysed by pyridoxamine 5'-phosphate oxidase: PNPO.
Pyridoxine => Pyridoxine phosphate. ATP + Pyridoxine <=> ADP + Pyridoxine phosphate (R01909, EC 2.7.1.35). Catalysed by pyridoxine kinase: PDXK.
Pyridoxine phosphate => Pyridoxine. Pyridoxine + Orthophosphate <=> Pyridoxine phosphate + H2O (R01911, EC 3.1.3.74). Catalysed by pyridoxal phosphatase: PDXP; pyridoxal phosphate phosphatase PHOSPHO2: PHOSPHO2.
Pyridoxamine phosphate => Pyridoxal phosphate. Pyridoxamine phosphate + H2O + Oxygen <=> Pyridoxal phosphate + Ammonia + Hydrogen peroxide (R00277, EC 1.4.3.5). Catalysed by pyridoxamine 5'-phosphate oxidase: PNPO.
Pyridoxamine <=> Pyridoxal. Pyridoxamine + H2O + Oxygen <=> Pyridoxal + Ammonia + Hydrogen peroxide (R01710, EC 1.4.3.5). Catalysed by pyridoxamine 5'-phosphate oxidase: PNPO.
Pyridoxamine => Pyridoxamine phosphate. ATP + Pyridoxamine <=> ADP + Pyridoxamine phosphate (R02493, EC 2.7.1.35). Catalysed by pyridoxine kinase: PDXK.
Pyridoxamine phosphate => Pyridoxamine. Pyridoxamine + Orthophosphate <=> Pyridoxamine phosphate + H2O (R02494, EC 3.1.3.74). Catalysed by pyridoxal phosphatase: PDXP; pyridoxal phosphate phosphatase PHOSPHO2: PHOSPHO2.
